Organism: Homo sapiens
Evidence: text mining, prediction, high-throughput screens or automatic expansion of pathway diagrams; not curated as such by hand

Text-mined or predicted regulation:
- Transcription factors without a cited paper, each regulates transcription of [this gene product]: CTCF, FOXA1, PRDM14, TFAP2C, TP53 [PAZAR, DoRothEA confidence D]; ETS1 [ARACNe-GTEx, PAZAR, DoRothEA confidence D]

Target: ITM2A
Identifier: O43736
Protein name: Integral membrane protein 2A